AGORA2 Sutterella wadsworthensis ERR1203961: Nucleotide interconversion
Organism: Sutterella wadsworthensis ERR1203961
48 reactions and 22 genes.

reaction | equation | compartment | EC | gene rule | PMID
Adenylate Kinase | AMP + ATP <-> 2 ADP | cytosol | 2.7.4.3 | ERR1203961.contigs.RAST.CDS.2390 | -
adenylate kinase (Inorganic triphosphate) | AMP + triphosphate(5-) <-> ADP + Diphosphate | cytosol | 2.7.4.3 | ERR1203961.contigs.RAST.CDS.2390 | -
Adenylate Cyclase | ATP -> 3,5-cyclic AMP(1-) + Diphosphate | cytosol | 4.6.1.1 | ERR1203961.contigs.RAST.CDS.1319 or ERR1203961.contigs.RAST.CDS.1319 | -
ADPribose Diphosphatase | ADPribose + Water -> AMP + 2 proton + alpha-D-Ribose 5-phosphate | cytosol | 3.6.1.13 | ERR1203961.contigs.RAST.CDS.1648 | -
Ap4A hydrolase | P(1),P(4)-bis(5-adenosyl) tetraphosphate(4-) + Water -> 2 ADP + 2 proton | cytosol | 3.6.1.41 | ERR1203961.contigs.RAST.CDS.2030 | -
3, 5-Bisphosphate Nucleotidase | Water + adenosine 3,5-bismonophosphate(4-) -> AMP + hydrogenphosphate | cytosol | 3.1.3.7, 3.1.3.97 | - | -
Cytidylate Kinase (CMP) | ATP + CMP <-> ADP + CDP | cytosol | 2.7.4.14, 2.7.4.25 | ERR1203961.contigs.RAST.CDS.1948 | -
Nucleoside-Diphosphate Kinase (ATP:CDP) | ATP + CDP <-> ADP + CTP | cytosol | 2.7.4.6 | ERR1203961.contigs.RAST.CDS.1785 | -
ribonucleoside-triphosphate reductase (CTP) | CTP + Reduced thioredoxin -> dCTP + Water + Oxidized thioredoxin | cytosol | 1.17.4.2 | ERR1203961.contigs.RAST.CDS.827 or ERR1203961.contigs.RAST.CDS.1516 | -
Nucleoside-Diphosphate Kinase (ATP:dCDP) | ATP + dCDP <-> ADP + dCTP | cytosol | 2.7.4.6 | ERR1203961.contigs.RAST.CDS.1785 | -
Ribonucleoside-Diphosphate Reductase (CDP) | CDP + Reduced thioredoxin -> dCDP + Water + Oxidized thioredoxin | cytosol | 1.17.4.1 | ERR1203961.contigs.RAST.CDS.160 or ERR1203961.contigs.RAST.CDS.161 | -
Cytidylate Kinase (dCMP) | ATP + dCMP <-> ADP + dCDP | cytosol | 2.7.4.13, 2.7.4.14, 2.7.4.25 | ERR1203961.contigs.RAST.CDS.1948 | -
Deoxyguanylate Kinase (dGMP:ATP) | ATP + dGMP <-> ADP + dGDP | cytosol | 2.7.4.12, 2.7.4.13, 2.7.4.8 | ERR1203961.contigs.RAST.CDS.1207 | -
Nucleoside-Diphosphate Kinase (ATP:dGDP) | ATP + dGDP <-> ADP + dGTP | cytosol | 2.7.4.6 | ERR1203961.contigs.RAST.CDS.1785 | -
Inosine hydrolase | Water + Inosine -> Hypoxanthine + D-ribose | cytosol | 3.2.2.8 | ERR1203961.contigs.RAST.CDS.728 | -
Nucleoside-Diphosphate Kinase (ATP:GDP) | ATP + GDP <-> ADP + GTP | cytosol | 2.7.4.6 | ERR1203961.contigs.RAST.CDS.1785 | -
Nucleoside-Diphosphate Kinase (ATP:UDP) | ATP + UDP <-> ADP + UTP | cytosol | 2.7.4.6 | ERR1203961.contigs.RAST.CDS.1785 | -
CTP Synthase (NH3) | ATP + Ammonium + UTP -> ADP + CTP + 2 proton + hydrogenphosphate | cytosol | 6.3.4.2 | ERR1203961.contigs.RAST.CDS.2355 | -
ribonucleoside-triphosphate reductase (UTP) | Reduced thioredoxin + UTP -> dUTP + Water + Oxidized thioredoxin | cytosol | 1.17.4.2 | ERR1203961.contigs.RAST.CDS.1516 or ERR1203961.contigs.RAST.CDS.827 | -
Nucleoside-Diphosphate Kinase (ATP:dUDP) | ATP + dUDP <-> ADP + dUTP | cytosol | 2.7.4.6 | ERR1203961.contigs.RAST.CDS.1785 | -
5-Nucleotidase (dAMP) | dAMP(2-) + Water -> 2-deoxyadenosine + hydrogenphosphate | cytosol | 3.1.3.5, 3.1.3.89 | ERR1203961.contigs.RAST.CDS.2191 | -
Deoxyadenosine Deaminase | 2-deoxyadenosine + Water + proton -> Deoxyinosine + Ammonium | cytosol | 3.5.4.4 | ERR1203961.contigs.RAST.CDS.1518 | -
5-Nucleotidase (AMP) | AMP + Water -> Adenosine + hydrogenphosphate | cytosol | 3.1.3.5 | ERR1203961.contigs.RAST.CDS.2191 | -
5-Nucleotidase (dGMP) | dGMP + Water -> Deoxyguanosine + hydrogenphosphate | cytosol | 3.1.3.5, 3.1.3.89 | ERR1203961.contigs.RAST.CDS.2191 | -
guanosine-3,5-bis(diphosphate) 3-diphosphatase | Water + Guanosine 3,5-bis(diphosphate) -> GDP + Diphosphate | cytosol | 3.1.7.2 | ERR1203961.contigs.RAST.CDS.1205 | -
Ribonucleoside-Diphosphate Reductase (ADP) | ADP + Reduced thioredoxin -> dADP + Water + Oxidized thioredoxin | cytosol | 1.17.4.1 | ERR1203961.contigs.RAST.CDS.160 or ERR1203961.contigs.RAST.CDS.161 | -
guanylate kinase (GMPdATP) | dATP + GMP <-> dADP + GDP | cytosol | 2.7.4.8 | ERR1203961.contigs.RAST.CDS.1207 | -
Nucleoside-Diphosphate Kinase (ATP:dADP) | ATP + dADP <-> ADP + dATP | cytosol | 2.7.4.6 | ERR1203961.contigs.RAST.CDS.1785 | -
ATP:AMP Phosphotransferase Ec:2.7.4.11 | ATP + dAMP(2-) <-> ADP + dADP | cytosol | 2.7.4.11 | ERR1203961.contigs.RAST.CDS.2390 | -
Ribonucleoside-Diphosphate Reductase (GDP) | GDP + Reduced thioredoxin -> dGDP + Water + Oxidized thioredoxin | cytosol | 1.17.4.1 | ERR1203961.contigs.RAST.CDS.160 or ERR1203961.contigs.RAST.CDS.161 | -
Ribonucleoside-Diphosphate Reductase (UDP) | Reduced thioredoxin + UDP -> dUDP + Water + Oxidized thioredoxin | cytosol | 1.17.4.1 | ERR1203961.contigs.RAST.CDS.160 or ERR1203961.contigs.RAST.CDS.161 | -
ribonucleoside-triphosphate reductase (ATP) | ATP + Reduced thioredoxin -> dATP + Water + Oxidized thioredoxin | cytosol | 1.17.4.2 | ERR1203961.contigs.RAST.CDS.827 or ERR1203961.contigs.RAST.CDS.1516 | -
ribonucleoside-triphosphate reductase (GTP) | GTP + Reduced thioredoxin -> dGTP + Water + Oxidized thioredoxin | cytosol | 1.17.4.2 | ERR1203961.contigs.RAST.CDS.1516 or ERR1203961.contigs.RAST.CDS.827 | -
Thymidylate Synthase | dUMP + 5,10-Methylenetetrahydrofolate -> 7,8-Dihydrofolate + dTMP | cytosol | 2.1.1.45 | ERR1203961.contigs.RAST.CDS.1659 | -
DTMP Kinase | ATP + dTMP -> ADP + dTDP | cytosol | 2.7.4.12, 2.7.4.13, 2.7.4.9 | ERR1203961.contigs.RAST.CDS.705 | -
Nucleoside-Diphosphate Kinase (ATP:dTDP) | ATP + dTDP <-> ADP + dTTP | cytosol | 2.7.4.6 | ERR1203961.contigs.RAST.CDS.1785 | -
UMP Kinase | ATP + UMP <-> ADP + UDP | cytosol | 2.7.4.14, 2.7.4.22, 2.7.4.4 | - | -
Adenylosuccinate Synthase | L-aspartate + GTP + IMP -> N6-(1,2-Dicarboxyethyl)-AMP + GDP + 2 proton + hydrogenphosphate | cytosol | 6.3.4.4 | ERR1203961.contigs.RAST.CDS.1765 | -
ITPcytidine 5-phosphotransferase | Cytidine + ITP(3-) -> CMP + proton + IDP(3-) | cytosol | 2.7.4.14 | ERR1203961.contigs.RAST.CDS.1948 | -
Nucleoside-Diphosphate Kinase (ATP:IDP) | ATP + IDP(3-) <-> ADP + ITP(3-) | cytosol | 2.7.4.6 | ERR1203961.contigs.RAST.CDS.1785 | -
Guanylate Kinase (GMP:ATP) | ATP + GMP <-> ADP + GDP | cytosol | 2.7.4.8 | ERR1203961.contigs.RAST.CDS.1207 | -
GMP Reductase | GMP + 2 proton + Nicotinamide adenine dinucleotide phosphate - reduced -> IMP + Nicotinamide adenine dinucleotide phosphate + Ammonium | cytosol | 1.7.1.7 | ERR1203961.contigs.RAST.CDS.365 | -
IMP Dehydrogenase | Water + IMP + Nicotinamide adenine dinucleotide -> proton + Nicotinamide adenine dinucleotide - reduced + Xanthosine 5-phosphate | cytosol | 1.1.1.205 | ERR1203961.contigs.RAST.CDS.832 | -
GMP Synthase | ATP + L-glutamine + Water + Xanthosine 5-phosphate -> AMP + L-glutamate + GMP + 2 proton + Diphosphate | cytosol | 6.3.5.2 | ERR1203961.contigs.RAST.CDS.834 | -
5-Nucleotidase (GMP) | GMP + Water -> Guanosine + hydrogenphosphate | cytosol | 3.1.3.5 | ERR1203961.contigs.RAST.CDS.2191 | -
Guanosine ribohydrolase | Guanosine + Water -> Guanine + D-ribose | cytosol | 3.2.2.1 | ERR1203961.contigs.RAST.CDS.728 | -
5-Nucleotidase (XMP) | Water + Xanthosine 5-phosphate -> hydrogenphosphate + xanthosine | cytosol | 3.1.3.5 | ERR1203961.contigs.RAST.CDS.2191 | -
Xanthosine hydrolase | Water + xanthosine -> D-ribose + Xanthine | cytosol | 3.2.2.8 | ERR1203961.contigs.RAST.CDS.728 | -